Pathway: Other glycan degradation - Manduca sexta (tobacco hornworm)
KEGG pathway msex00511
Organism: Manduca sexta (tobacco hornworm) (Eukaryotes > Animals > Insects > Lepidoptera)
Projected from a reference pathway through KEGG orthologs, so not all of it need apply to this organism.
Class: Metabolism > Glycan biosynthesis and metabolism

[Genes]
- GlcNAcase3 (115447483): beta-hexosaminidase subunit beta [K12373; EC 3.2.1.52]
- Hexo2 (115439993): chitooligosaccharidolytic beta-N-acetylglucosaminidase [K12373; EC 3.2.1.52]
- 115451800: beta-hexosaminidase subunit beta isoform X1 [K12373; EC 3.2.1.52]
- Hexo1 (115446961): chitooligosaccharidolytic beta-N-acetylglucosaminidase [K12373; EC 3.2.1.52]
- 115443371: hexosaminidase D [K14459; EC 3.2.1.52]
- 115448676: hexosaminidase D isoform X1 [K14459; EC 3.2.1.52]
- 115448870: probable beta-hexosaminidase fdl [K20730; EC 3.2.1.52]
- 115451538: probable beta-hexosaminidase fdl [K20730; EC 3.2.1.52]
- FDL (115454885): probable beta-hexosaminidase fdl isoform X1 [K20730; EC 3.2.1.52]
- alpha-Man-IIb (115451352): alpha-mannosidase 2 [K01191; EC 3.2.1.24]
- 115446052: alpha-mannosidase 2-like isoform X1 [K01191; EC 3.2.1.24]
- 115451563: lysosomal alpha-mannosidase [K12311; EC 3.2.1.24]
- LManII (115452845): lysosomal alpha-mannosidase isoform X1 [K12311; EC 3.2.1.24]
- 115446404: lysosomal alpha-mannosidase isoform X1 [K12311; EC 3.2.1.24]
- beta-Man (115446930): beta-mannosidase [K01192; EC 3.2.1.25]
- ENGase (115448766): cytosolic endo-beta-N-acetylglucosaminidase [K01227; EC 3.2.1.96]
- 115448129: tissue alpha-L-fucosidase [K01206; EC 3.2.1.51]
- 115455589: tissue alpha-L-fucosidase [K01206; EC 3.2.1.51]
- 115453114: N(4)-(Beta-N-acetylglucosaminyl)-L-asparaginase [K01444; EC 3.5.1.26]
- 115453139: lysosomal acid glucosylceramidase isoform X1 [K01201; EC 3.2.1.45]
- 115450922: lysosomal acid glucosylceramidase [K01201; EC 3.2.1.45]
- 115450928: lysosomal acid glucosylceramidase [K01201; EC 3.2.1.45]
- 115454519: lysosomal acid glucosylceramidase [K01201; EC 3.2.1.45]
- 115446648: lysosomal acid glucosylceramidase isoform X1 [K01201; EC 3.2.1.45]
- 115440426: non-lysosomal glucosylceramidase isoform X1 [K17108; EC 3.2.1.45]
